Organism: Amborella trichopoda
Source: AmborellaCyc enzyme list, placed on PMN pathways by enzyme name (computationally predicted pathway/genome database)

Steps:
1. ATP + UMP => ADP + UDP (EC 2.7.4.22, 2.7.4.14)
   enzyme: UMP kinase, encoded by V1.0_SCAFFOLD00106.6, V1.0_SCAFFOLD00110.114, V1.0_SCAFFOLD00030.90, V1.0_SCAFFOLD00006.18, V1.0_SCAFFOLD00006.20, V1.0_SCAFFOLD00006.275
2. ATP + UDP => ADP + UTP (EC 2.7.4.6)
   no enzyme is linked to this step in the database
3. ATP + UTP + L-glutamine + H2O => 2 H+ + ADP + phosphate + CTP + L-glutamate (EC 6.3.4.2)
   enzyme: CTP synthetase, encoded by V1.0_SCAFFOLD00068.182, V1.0_SCAFFOLD00057.51

Genes (8): V1.0_SCAFFOLD00106.6, V1.0_SCAFFOLD00110.114, V1.0_SCAFFOLD00030.90, V1.0_SCAFFOLD00006.18, V1.0_SCAFFOLD00006.20, V1.0_SCAFFOLD00006.275, V1.0_SCAFFOLD00068.182, V1.0_SCAFFOLD00057.51

This is the pathway UTP and CTP de novo biosynthesis

Identifier: PWY-7176
Pathway class: Pyrimidine Ribonucleotide De Novo Biosynthesis
Part of: superpathway of pyrimidine deoxyribonucleotides de novo biosynthesis; superpathway of pyrimidine ribonucleosides salvage; superpathway of pyrimidine ribonucleotides de novo biosynthesis; superpathway of pyrimidine nucleobases salvage
Linked pathways: UMP -> pyrimidine nucleobases salvage I -> UMP biosynthesis I; CTP -> pyrimidine deoxyribonucleotides de novo biosynthesis I
Evidence in the reference record: experimental

Summary (from the reference record of this pathway):
General Background Pyrimidine and purine nucleotides are found in all living organisms. They are essential components of nucleic acids, and play a crucial role in growth, development and reproduction, as well as in a large number of essential metabolic progressions such as interconversions from sugars to polysaccharides, glycoproteins and phospholipids [PMID 9576794, 12369616, 16024685, 16669783]. The de novo pyrimidine nucleotide biosynthetic pathway (see UMP biosynthesis I) converts hydrogencarbonate, L-glutamine, L-aspartate and 5-phospho-α-D-ribose 1-diphosphate (PRPP) to UMP (UMP). This pathway appears to be one of the most ancient biochemical pathways as it is evolutionary conserved in all species. UMP is subsequently converted to other pyrimidines, as described in this pathway. About This Pathway The de novo biosynthesis of pyrimidine nucleotides starts with UMP, and proceeds via UDP to UTP. CTP is only formed de novo by deamination of UTP. The first enzyme of the pathway, UMP kinase, catalyzes the phosphorylation of UMP to form UDP. The eukaryotic enzyme also catalyzes the phosphorylation of CMP to CDP, and was thus named UMP/CMP kinase [PMID 15604701]. The next enzyme in the pathway, nucleoside diphosphate kinase (NDK), catalyzes a reaction in which the terminal phosphate of a nucleoside-triphosphate is transferred to a nucleoside-diphosphate - in this case, the transfer of a phosphate from the purine ATP to the pyrimidine UDP, forming UTP. The enzyme has a broad substrate specificity, and is involved in the biosynthesis of several nucleoside-triphosphates, including formation of CTP from CDP. In the plant Arabidopsis thaliana the enzyme is encoded by a small gene family and has been demonstrated to mediate polar auxin transport [PMID 15927941] and interact with other proteins conferring stress tolerance [PMID 12506203]. Interconversion between thymidine and cytidine nucleotides is made possible by the glutamine (or ammonia)-dependent enzyme CTP synthase.
